Organism: Olpidium bornovanus. Proteins placed by automatic annotation (unreviewed entries).

Other members. Genes: BJ554DRAFT_4022 (A0A8H8DFI2)

Pathway: phosphatidylethanolamine biosynthesis (phospholipid metabolism) in Olpidium bornovanus.
